AMP biosynthesis via de novo pathway in Wallemia mellicola CBS 633.66

Class: Purine metabolism. Proteins placed by automatic annotation (unreviewed entries).

Sub-pathway: AMP from IMP
Step 1 of 2: adenylosuccinate synthase (EC 6.3.4.4). Genes: WALSEDRAFT_32392 (I4YCX8)
  IMP + L-aspartate + GTP = N(6)-(1,2-dicarboxyethyl)-AMP + GDP + phosphate + 2 H(+) [RHEA:15753]
Step 2 of 2: adenylosuccinate lyase (EC 4.3.2.2). Genes: WALSEDRAFT_33886 (I4Y6M8)
  (2S)-2-[5-amino-1-(5-phospho-beta-D-ribosyl)imidazole-4-carboxamido]succinate = 5-amino-1-(5-phospho-beta-D-ribosyl)imidazole-4-carboxamide + fumarate [RHEA:23920]
  N(6)-(1,2-dicarboxyethyl)-AMP = fumarate + AMP [RHEA:16853]
